Pathway: ABC transporters - Sporosarcina ureae
KEGG pathway sure02010
Organism: Sporosarcina ureae (Prokaryotes > Bacteria > Bacilli > Sporosarcina)
The steps and any description are KEGG's general ones. This genome's genes are matched to them by orthology.
Only part of this genome's gene assignments is listed here.
Class: Environmental Information Processing > Membrane transport

[Interactions and regulation (reference wiring, genes placed by orthology)]
Orthophosphate is linked to the complex of pstB/SporoP32a_02705 [pstB] + SporoP32a_02710 [pstA] + SporoP32a_02715 [pstC] + SporoP32a_02720 [pstS] (relation type not given).
Alkanesulfonate is linked to the complex of SporoP32a_03270 [ssuB] + SporoP32a_03265 [ssuC] + SporoP32a_03260 [ssuA] (relation type not given).
4-Amino-5-hydroxymethyl-2-methylpyrimidine/N-Formyl-4-amino-5-aminomethyl-2-methylpyrimidine is linked to the complex of SporoP32a_12725 [thiZ] + SporoP32a_12720 [thiX] + SporoP32a_12715 [thiY] (relation type not given).
Hemine is linked to the complex of SporoP32a_10465 [hrtA] + SporoP32a_10460 [hrtB] (relation type not given).
Spermidine/Putrescine is linked to the complex of SporoP32a_14150 [potA] + SporoP32a_14155 [potB] + SporoP32a_14160 [potC] + SporoP32a_14165 [potD] (relation type not given).
Fe3+ is linked to the complex of SporoP32a_03950 [afuC] + SporoP32a_03955 [afuB] + SporoP32a_03945 [afuA] (relation type not given).
Molybdate is linked to the complex of SporoP32a_01000 [modC] + SporoP32a_01005 [modB] + SporoP32a_01010 [modA] (relation type not given).
L-Cystine is linked to the complex of SporoP32a_08710 [tcyC] + SporoP32a_08715 [tcyB] + SporoP32a_08720 [tcyA] (relation type not given).
Bacitracin is linked to the complex of SporoP32a_06820 [bceA] + SporoP32a_06815 [bceB] (relation type not given).
Betaine/Choline/L-Proline is linked to the complex of SporoP32a_03760 [proV] + SporoP32a_03755 [proW] + SporoP32a_03750 [proX] (relation type not given).
Betaine/Choline/L-Proline is linked to the complex of SporoP32a_04845 [opuA]/SporoP32a_10455 [opuA] + SporoP32a_04850 [opuBD] + SporoP32a_04855 [opuC]/SporoP32a_10450 [opuC] (relation type not given).
L-Valine/L-Leucine/L-Isoleucine is linked to the complex of SporoP32a_05965 [livF] + SporoP32a_05970 [livG] + SporoP32a_05975 [livM] + SporoP32a_05980 [livH] + SporoP32a_05985 [livK] (relation type not given).
D-Methionine is linked to the complex of SporoP32a_04490 [metN]/SporoP32a_07095 [metN] + SporoP32a_04485 [metI]/SporoP32a_07090 [metI] + SporoP32a_03510 [metQ]/SporoP32a_04480 [metQ]/SporoP32a_07085 [metQ] (relation type not given).
Oligopeptide is linked to the complex of SporoP32a_06700 [oppF]/SporoP32a_07035 [oppF] + SporoP32a_06705 [oppD]/SporoP32a_07040 [oppD] + SporoP32a_06710 [oppC]/SporoP32a_07045 [oppC] + SporoP32a_06715 [oppB]/SporoP32a_07050 [oppB] + SporoP32a_06720 [oppA]/SporoP32a_07030 [oppA] (relation type not given).
Manganese is linked to the complex of SporoP32a_05225 [mntA] + SporoP32a_05230 [mntB] + SporoP32a_05235 [mntC] (relation type not given).
Adenosine/Inosine/Uridine is linked to the complex of SporoP32a_15175 [bmpA] + SporoP32a_15190 [nupC] + SporoP32a_15180 [nupA] + SporoP32a_15185 [nupB] (relation type not given).
Zinc cation is linked to the complex of SporoP32a_00060 [znuC] + SporoP32a_00065 [znuB] + SporoP32a_04045 [znuA] (relation type not given).
AI-2/D-Ribose/D-Xylose is linked to the complex of SporoP32a_12775 [rbsA] + rbsC + SporoP32a_12785 [rbsB] (relation type not given).
Biotin is linked to SporoP32a_06935 [bioY]/SporoP32a_08395 [bioY] (relation type not given).
Biotin is linked to the complex of SporoP32a_01665 [ecfT] group (SporoP32a_01665 [ecfT], SporoP32a_06920 [ecfT], SporoP32a_08095 [ecfT], SporoP32a_10640 [ecfT]) + cbiO + SporoP32a_06935 [bioY]/SporoP32a_08395 [bioY] (relation type not given).

[Genes]
SporoP32a_05970: ABC transporter ATP-binding protein [K01995]
SporoP32a_05965: ABC transporter ATP-binding protein [K01996]
SporoP32a_05980: ABC transporter permease [K01997]
SporoP32a_05975: amino acid ABC transporter [K01998]
SporoP32a_05985: branched-chain amino acid ABC transporter substrate-binding protein [K01999]
SporoP32a_03760: ABC transporter ATP-binding protein [K02000; EC 7.6.2.9]
SporoP32a_03755: choline ABC transporter permease subunit [K02001]
SporoP32a_03750: ABC transporter substrate-binding protein [K02002]
SporoP32a_03950: ABC transporter [K02010; EC 7.2.2.7]
SporoP32a_03955: iron ABC transporter [K02011]
SporoP32a_03945: Fe(3+) ABC transporter substrate-binding protein [K02012]
SporoP32a_01000: ABC transporter [K02017; EC 7.3.2.5]
SporoP32a_01005: molybdenum ABC transporter permease subunit [K02018]
SporoP32a_01010: molybdate ABC transporter substrate-binding protein [K02020]
pstB (SporoP32a_02700): phosphate ABC transporter ATP-binding protein [K02036; EC 7.3.2.1]
SporoP32a_02705: phosphate ABC transporter ATP-binding protein [K02036; EC 7.3.2.1]
SporoP32a_02715: phosphate ABC transporter permease subunit PstC [K02037]
SporoP32a_02710: phosphate ABC transporter, permease protein PstA [K02038]
SporoP32a_02720: phosphate ABC transporter substrate-binding protein [K02040]
SporoP32a_04490: methionine ABC transporter ATP-binding protein [K02071]
SporoP32a_07095: methionine ABC transporter ATP-binding protein [K02071]
SporoP32a_04485: methionine ABC transporter permease [K02072]
SporoP32a_07090: methionine ABC transporter permease [K02072]
SporoP32a_03510: hypothetical protein [K02073]
SporoP32a_04480: methionine ABC transporter substrate-binding protein [K02073]
SporoP32a_07085: hypothetical protein [K02073]
SporoP32a_08720: amino acid ABC transporter substrate-binding protein [K02424]
SporoP32a_06935: BioY family transporter [K03523]
SporoP32a_08395: BioY family transporter [K03523]
SporoP32a_04855: glycine/betaine ABC transporter substrate-binding protein [K05845]
SporoP32a_10450: glycine/betaine ABC transporter permease [K05845]
SporoP32a_04850: glycine/betaine ABC transporter [K05846]
SporoP32a_04845: proline/glycine betaine ABC transporter ATP-binding protein [K05847; EC 7.6.2.9]
SporoP32a_10455: glycine/betaine ABC transporter ATP-binding protein [K05847; EC 7.6.2.9]
SporoP32a_15175: BMP family ABC transporter substrate-binding protein [K07335]
SporoP32a_13750: cell division protein FtsX [K09811]
SporoP32a_13745: cell division ATP-binding protein FtsE [K09812]
SporoP32a_10460: ABC transporter permease [K09813]
SporoP32a_10465: hemin ABC transporter ATP-binding protein [K09814; EC 7.6.2.-]
SporoP32a_04045: adhesin [K09815]
SporoP32a_00065: metal ABC transporter permease [K09816]
SporoP32a_00060: zinc ABC transporter ATP-binding protein [K09817; EC 7.2.2.20]
SporoP32a_08715: cysteine ABC transporter permease [K10009]
SporoP32a_08710: ectoine/hydroxyectoine ABC transporter ATP-binding protein EhuA [K10010; EC 7.4.2.1]
SporoP32a_12785: D-ribose ABC transporter substrate-binding protein [K10439]
rbsC (SporoP32a_12780): ribose ABC transporter permease [K10440]
SporoP32a_12775: D-xylose ABC transporter ATP-binding protein [K10441; EC 7.5.2.7]
SporoP32a_06700: peptide ABC transporter ATP-binding protein [K10823]
SporoP32a_07035: oligopeptide ABC transporter ATP-binding protein OppF [K10823]
SporoP32a_14165: spermidine/putrescine ABC transporter substrate-binding protein [K11069]
SporoP32a_14160: spermidine/putrescine ABC transporter permease [K11070]
SporoP32a_14155: spermidine/putrescine ABC transporter permease [K11071]
SporoP32a_14150: spermidine/putrescine ABC transporter ATP-binding protein [K11072; EC 7.6.2.11]
SporoP32a_06820: bacitracin ABC transporter ATP-binding protein [K11631]
SporoP32a_06815: bacitracin ABC transporter permease [K11632]
SporoP32a_03260: nitrate ABC transporter substrate-binding protein [K15553]
SporoP32a_03265: ABC transporter permease [K15554]
SporoP32a_03270: nitrate/sulfonate/bicarbonate ABC transporter ATP-binding protein [K15555; EC 7.6.2.14]
SporoP32a_06720: peptide ABC transporter substrate-binding protein [K15580]
SporoP32a_07030: ABC transporter substrate-binding protein [K15580]
SporoP32a_06715: peptide ABC transporter permease [K15581]
SporoP32a_07050: peptide ABC transporter permease [K15581]
SporoP32a_06710: peptide ABC transporter permease [K15582]
SporoP32a_07045: diguanylate cyclase [K15582]
SporoP32a_06705: peptide ABC transporter ATP-binding protein [K15583]
SporoP32a_07040: peptide ABC transporter ATP-binding protein [K15583]
SporoP32a_12715: ABC transporter substrate-binding protein [K15598]
SporoP32a_12720: ABC transporter permease [K15599]
SporoP32a_12725: ABC transporter ATP-binding protein [K15600]
SporoP32a_02660: thiol reductant ABC exporter subunit CydD [K16013]
SporoP32a_01665: hypothetical protein [K16785]
SporoP32a_06920: ABC transporter permease [K16785]
SporoP32a_08095: cobalt ABC transporter permease [K16785]
SporoP32a_10640: hypothetical protein [K16785]
cbiO (SporoP32a_08105): energy-coupling factor transporter ATPase [K16786; EC 7.-.-.-]
cbiO (SporoP32a_08100): energy-coupling factor transporter ATPase [K16787; EC 7.-.-.-]
SporoP32a_07810: multidrug ABC transporter permease [K18104; EC 7.6.2.2]
SporoP32a_11750: ABC transporter ATP-binding protein [K18887]
SporoP32a_11755: multidrug ABC transporter ATP-binding protein [K18888]
SporoP32a_00835: multidrug ABC transporter permease/ATP-binding protein [K18889]
SporoP32a_00840: multidrug ABC transporter ATP-binding protein [K18890]
SporoP32a_05225: manganese transporter [K19973; EC 7.2.2.5]
SporoP32a_05235: zinc ABC transporter substrate-binding protein [K19975]
SporoP32a_05230: manganese ABC transporter permease [K19976]
SporoP32a_15185: branched-chain amino acid ABC transporter permease [K23535]
SporoP32a_15190: sugar ABC transporter permease [K23536]
SporoP32a_15180: heme ABC transporter ATP-binding protein [K23537]
